Peroxisome - Opacimonas immobilis
KEGG pathway oim04146
Organism: Opacimonas immobilis (Prokaryotes > Bacteria > other Gammaproteobacteria > Opacimonas)
Derived from the reference map by orthology, which does not show that the pathway is active here.
Only part of this genome's gene assignments is listed here.
Class: Cellular Processes > Transport and catabolism

## Genes
* nudC (ACM613_04070): NAD+ diphosphatase [K03426; EC 3.6.1.22]
* sodB (ACM613_07090): superoxide dismutase, Fe-Mn family [K04564; EC 1.15.1.1]
